Organism: Loigolactobacillus backii. Proteins placed by automatic annotation (unreviewed entries).

Sub-pathway: malonyl-CoA from acetyl-CoA
Step 1 of 1: acetyl-CoA carboxytransferase (EC 2.1.3.15). Genes: AYR53_06495 (A0A192H2I6), accD (AYR53_06490, A0A192H3B0), accD (AYR53_12975, A0A192H698), AYR53_12970 (A0A192H6W4)
  N(6)-carboxybiotinyl-L-lysyl-[protein] + acetyl-CoA = N(6)-biotinyl-L-lysyl-[protein] + malonyl-CoA [RHEA:54728]

Pathway: malonyl-CoA biosynthesis (lipid metabolism) in Loigolactobacillus backii.
